# Teichoic acid biosynthesis - Antarcticibacterium arcticum
KEGG pathway anp00552
Organism: Antarcticibacterium arcticum (Prokaryotes > Bacteria > Bacteroidota > Antarcticibacterium)
Projected from a reference pathway through KEGG orthologs, so not all of it need apply to this organism.
Class: Metabolism > Glycan biosynthesis and metabolism

Teichoic acids (TAs) are a class of cell surface glycopolymers found in the cell wall of Gram-positive bacteria. They are anionic polymers consisting of glycerol phosphate (GroP) or ribitol phosphate (RboP) repeat units linked by phosphodiester bonds. There are two types of teichoic acids: wall teichoic acid (WTA), which is attached to peptidoglycan by a disaccharide linkage unit, and lipoteichoic acid (LTA), which is attached to the plasma membrane by the Glc-DAG anchor. The repat units of both WTA and LTA may further be modified by glycosyl residues and/or D-alanine esters, generating structural variations.

Reactions:
  di-trans,poly-cis-Undecaprenyl diphosphate => di-trans,poly-cis-Undecaprenyl phosphate. di-trans,poly-cis-Undecaprenyl diphosphate + H2O <=> di-trans,poly-cis-Undecaprenyl phosphate + Orthophosphate (R05627, EC 3.6.1.27). Catalysed by undecaprenyl-diphosphatase: FK178_11210; undecaprenyl-diphosphatase: FK178_08755.
